Organism: Hordeum vulgare
Source: MapMan bin assignment (PLAZA 5.0)

Protein factor (1):
Horvu_MOREX_1H01G297800

SiRNA-binding factor (1):
Horvu_MOREX_2H01G604200

MapMan bin: Chromatin organisation > DNA methylation > RNA-directed DNA methylation (RdDM) pathway > non-canonical RdDM pathway
Identifier: 12.5.1.15
Parent bin: Chromatin organisation > DNA methylation > RNA-directed DNA methylation (RdDM) pathway
Child terms with annotated genes: Chromatin organisation > DNA methylation > RNA-directed DNA methylation (RdDM) pathway > non-canonical RdDM pathway > protein factor (NERD) (1); Chromatin organisation > DNA methylation > RNA-directed DNA methylation (RdDM) pathway > non-canonical RdDM pathway > siRNA-binding factor (AGO2) (1)
